One subsystem of EMBL GEMs Mycoplasma gallinarum DSM 19816, a genome-scale metabolic model of Mycoplasma gallinarum DSM 19816: 32 reactions and 7 genes.
The model file names no subsystems; reactions are grouped by the subsystem or pathway that their identifiers have in BiGG, VMH, KEGG or MetaCyc, so a group may be only a fragment of its pathway.

1. Dihydrofolate synthase, EC 6.3.2.17
   ATP + Dihydropteroate + L-Glutamate => ADP + 7,8-Dihydrofolate + H+ + Phosphate  (cytosol)

2. Dihydrofolate reductase, EC 1.5.1.3
   7,8-Dihydrofolate + H+ + NADPH <=> NADP+ + 5,6,7,8-Tetrahydrofolate  (cytosol)

3. Erythrose 4-phosphate dehydrogenase, EC 1.2.1.72
   D-Erythrose 4-phosphate + H2O + NAD+ <=> 4-Phospho-D-erythronate + 2 H+ + NADH  (cytosol)

4. Erythronate 4-phosphate (4per) dehydrogenase, EC 1.1.1.290
   4-Phospho-D-erythronate + NAD+ <=> H+ + NADH + 2-Oxo-3-hydroxy-4-phosphobutanoate  (cytosol)

5. O-Phospho-4-hydroxy-L-threonine:2-oxoglutarate aminotransferase, EC 2.6.1.52
   L-Glutamate + 2-Oxo-3-hydroxy-4-phosphobutanoate <=> 2-Oxoglutarate + O-Phospho-4-hydroxy-L-threonine  (cytosol)

6. Pyridoxine 5'-phosphate synthase
   1-deoxy-D-xylulose 5-phosphate + NAD+ + O-Phospho-4-hydroxy-L-threonine => CO2 + H+ + 2 H2O + NADH + Pyridoxine 5'-phosphate + Phosphate  (cytosol)

7. Pyridoxine 5'-phosphate oxidase (anaerboic
   NAD+ + Pyridoxine 5'-phosphate => H+ + NADH + Pyridoxal 5'-phosphate  (cytosol)

8. D-alanine transaminase
   D-Alanine + Pyridoxal 5'-phosphate => Pyridoxamine 5'-phosphate + Pyruvate  (cytosol)
   Genes: WP_027332803.1

9. Hypothetical enyme, EC 3.1.3.74
   H2O + Pyridoxamine 5'-phosphate => Phosphate + Pyridoxamine  (cytosol)

10. Pyridoxamine 5'-phosphate oxidase, EC 1.4.3.5
   H2O + O2 + Pyridoxamine 5'-phosphate => Hydrogen peroxide + Ammonium + Pyridoxal 5'-phosphate  (cytosol)

11. Alanine transaminase
   L-Alanine + Pyridoxal 5'-phosphate => Pyridoxamine 5'-phosphate + Pyruvate  (cytosol)
   Genes: WP_027332803.1

12. 1-deoxy-D-xylulose 5-phosphate synthase, EC 2.2.1.7
   Glyceraldehyde 3-phosphate + H+ + Pyruvate => CO2 + 1-deoxy-D-xylulose 5-phosphate  (cytosol)

13. Pyridoxal 5-phosphate phosphatase, EC 3.1.3.74
   H2O + Pyridoxal 5'-phosphate => Phosphate + Pyridoxal  (cytosol)
   Genes: WP_036438101.1

14. Pyridoxal kinase, EC 2.7.1.35
   ATP + Pyridoxal => ADP + H+ + Pyridoxal 5'-phosphate  (cytosol)

15. Fe(III) reduction
   FADH2 + 2 Fe3+ => FAD + 2 Fe2+ + 2 H+  (cytosol)

16. GTP cyclohydrolase I, EC 3.5.4.16
   GTP + H2O => 2-Amino-4-hydroxy-6-(erythro-1,2,3-trihydroxypropyl)dihydropteridine triphosphate + Formate + H+  (cytosol)

17. Isopentenyl-diphosphate D-isomerase, EC 5.3.3.2
   Isopentenyl diphosphate <=> Dimethylallyl diphosphate  (cytosol)

18. Dimethylallyltranstransferase, EC 2.5.1.1
   Dimethylallyl diphosphate + Isopentenyl diphosphate => Geranyl diphosphate + Diphosphate  (cytosol)

19. Geranyltranstransferase, EC 2.5.1.10
   Geranyl diphosphate + Isopentenyl diphosphate => Farnesyl diphosphate + Diphosphate  (cytosol)

20. Octaprenyl pyrophosphate synthase, EC 2.5.1.90
   Farnesyl diphosphate + 5 Isopentenyl diphosphate => All-trans-Octaprenyl diphosphate + 5 Diphosphate  (cytosol)

21. 1,4-dihydroxy-2-naphthoate octaprenyltransferase
   1,4-Dihydroxy-2-naphthoate + All-trans-Octaprenyl diphosphate => 2-Demethylmenaquinone 8 + CO2 + H+ + Diphosphate  (cytosol)

22. S-adenosylmethione:2-demethylmenaquinone methyltransferase
   2-Demethylmenaquinone 8 + S-Adenosyl-L-methionine => S-Adenosyl-L-homocysteine + H+ + Menaquinone 8  (cytosol)
   Genes: WP_036437895.1

23. NAD diphosphatase, EC 3.6.1.9
   H2O + NAD+ => AMP + 2 H+ + NMN  (cytosol)
   Genes: WP_027332525.1

24. Nicotinamide-nucleotide adenylyltransferase, EC 2.7.7.18
   ATP + H+ + NMN => NAD+ + Diphosphate  (cytosol)
   Genes: WP_027332546.1

25. NAD kinase, EC 2.7.1.23
   ATP + NAD+ => ADP + H+ + NADP+  (cytosol)

26. NAD synthase (nh3), EC 6.3.1.5
   ATP + Deamino-NAD+ + Ammonium => AMP + H+ + NAD+ + Diphosphate  (cytosol)
   Genes: WP_051521816.1

27. Naphthoate synthase, EC 4.1.3.36
   O-Succinylbenzoyl-CoA => CoA + 1,4-Dihydroxy-2-naphthoate  (cytosol)

28. Riboflavin kinase, EC 2.7.1.26
   ATP + Riboflavin => ADP + FMN + H+  (cytosol)

29. FMN adenylyltransferase, EC 2.7.7.2
   ATP + FMN + H+ => FAD + Diphosphate  (cytosol)
   Genes: WP_027332767.1

30. Ribosylnicotinamide kinase, EC 2.7.1.22
   ATP + N Ribosylnicotinamide C11H15N2O5 => ADP + H+ + NMN  (cytosol)

31. Thiamine kinase, EC 2.7.1.89
   ATP + Thiamin => ADP + H+ + Thiamin monophosphate  (cytosol)

32. Thiamine-phosphate kinase, EC 2.7.4.16
   ATP + Thiamin monophosphate => ADP + Thiamine diphosphate  (cytosol)

Genes: WP_027332803.1, WP_036437895.1, WP_027332767.1, WP_027332525.1, WP_051521816.1, WP_027332546.1, WP_036438101.1

Subsystem: Cofactor and Prosthetic Group Biosynthesis